L-asparagine biosynthesis in Labilibaculum antarcticum

Class: Amino-acid biosynthesis. Proteins placed by automatic annotation (unreviewed entries).

Sub-pathway: L-asparagine from L-aspartate (ammonia route)
Step 1 of 1: aspartate--ammonia ligase (EC 6.3.1.1). Genes: asnA (ALGA_3202, A0A1Y1CNI2)
  L-aspartate + NH4(+) + ATP = L-asparagine + AMP + diphosphate + H(+) [RHEA:11372]
